MapMan bin: RNA processing > pre-mRNA splicing > U2-type-intron-specific major spliceosome > U5 small nuclear ribonucleoprotein particle (snRNP) > protein factor (PRPF6/PRP1/STA1)
Species: Miscanthus sinensis
Database: MapMan bin assignment (PLAZA 5.0)
Identifier: 16.2.1.4.5
Parent bin: RNA processing > pre-mRNA splicing > U2-type-intron-specific major spliceosome > U5 small nuclear ribonucleoprotein particle (snRNP)

Genes assigned to this bin (2):
- Misin14G101800
- Misin15G122100
